Amino acid biosynthesis

Organism: Physcomitrella patens
Source: Plant Reactome R-PPA-5655122; GO: amino acid biosynthetic process (GO:0008652)

Inferred computationally, by protein orthology, from the curated rice pathway; names of forms and residue numbers follow that pathway's proteins.

Parent pathway: Amino acid metabolism
Child pathways:
- Alanine biosynthesis III
- Beta-alanine biosynthesis I
- Beta-alanine biosynthesis II
- Beta-alanine biosynthesis III
- Beta-alanine betaine biosynthesis
- Arginine biosynthesis
- Arginine biosynthesis II (acetyl cycle)
- Arginine degradation
- Asparagine biosynthesis
- Asparagine biosynthesis III
- Aspartate biosynthesis I
- Canavanine biosynthesis
- Citrulline biosynthesis
- Cysteine biosynthesis I
- Glutamate biosynthesis I
- Glutamate biosynthesis IV
- Glutamate biosynthesis V
- Glutamine biosynthesis I
- Glycine biosynthesis I
- Histidine biosynthesis I
- Homoserine biosynthesis
- Isoleucine biosynthesis from threonine
- Leucine biosynthesis
- Lysine biosynthesis I
- Lysine biosynthesis II
- Lysine biosynthesis VI
- Methionine biosynthesis II
- Ornithine biosynthesis
- Phenylalanine biosynthesis I
- Tryptophan biosynthesis
- Proline biosynthesis I
- Proline biosynthesis V (from arginine)
- Threonine biosynthesis from homoserine
- Valine biosynthesis
- Chorismate biosynthesis
- Glycine betaine biosynthesis III

Members (sub-pathways included) (194): LOC112272626, LOC112272651, LOC112272917, LOC112273012, LOC112273064, LOC112273345, LOC112273460, LOC112273559, LOC112273623, LOC112273637, LOC112273855, LOC112273997, LOC112274118, LOC112274142, LOC112274148, LOC112274247, LOC112274268, LOC112274346, LOC112274424, LOC112274459, LOC112274661, LOC112274716, LOC112275206, LOC112275230, LOC112275479, LOC112275597, LOC112275905, LOC112275933, LOC112276094, LOC112276129, LOC112276132, LOC112276138, LOC112276163, LOC112276322, LOC112276588, LOC112276724, LOC112276744, LOC112276750, LOC112276771, LOC112276827, LOC112276901, LOC112276969, LOC112276989, LOC112277008, LOC112277420, LOC112277534, LOC112277871, LOC112278499, LOC112278756, LOC112279164, LOC112279186, LOC112279201, LOC112279919, LOC112280084, LOC112280210, LOC112280335, LOC112280398, LOC112280457, LOC112280560, LOC112280575, LOC112280653, LOC112280685, LOC112280707, LOC112280861, LOC112281252, LOC112281412, LOC112281699, LOC112281737, LOC112281814, LOC112281833, LOC112281883, LOC112282057, LOC112282104, LOC112282133, LOC112282327, LOC112282348, LOC112282447, LOC112282633, LOC112282753, LOC112282775, LOC112282856, LOC112282873, LOC112282879, LOC112282977, LOC112283025, LOC112283220, LOC112283222, LOC112283457, LOC112283808, LOC112283942, LOC112284082, LOC112284730, LOC112284966, LOC112285115, LOC112285193, LOC112285229, LOC112285349, LOC112285375, LOC112285514, LOC112285741, LOC112285985, LOC112286024, LOC112286085, LOC112286250, LOC112286339, LOC112286491, LOC112286577, LOC112286643, LOC112286843, LOC112286874, LOC112286967, LOC112287008, LOC112287051, LOC112287244, LOC112287370, LOC112287561, LOC112287654, LOC112287673, LOC112287846, LOC112287860, LOC112288009, LOC112288072, LOC112288099, LOC112288207, LOC112288230, LOC112288452, LOC112288744, LOC112288947, LOC112288975, LOC112289009, LOC112289245, LOC112289302, LOC112289310, LOC112289888, LOC112290581, LOC112290599, LOC112290659, LOC112290785, LOC112290792, LOC112290797, LOC112290962, LOC112291221, LOC112291389, LOC112291706, LOC112291731, LOC112291813, LOC112292348, LOC112292378, LOC112292402, LOC112292645, LOC112292673, LOC112293173, LOC112293496, LOC112293631, LOC112293678, LOC112293903, LOC112293910, LOC112293951, LOC112293985, LOC112293992, LOC112294195, LOC112294424, LOC112294463, LOC112295015, LOC112295027, LOC112295038, LOC112295368, LOC112295369, LOC112295454, LOC112295490, LOC112295591, LOC112296042, LOC112296085, LOC112296097, Pp3c10_1870, Pp3c10_6670, Pp3c12_14950, Pp3c12_4480, Pp3c14_14170, Pp3c14_7330, Pp3c16_1480, Pp3c17_5710, Pp3c19_16810, Pp3c20_22440, Pp3c21_6120, Pp3c22_160, Pp3c25_12010, Pp3c25_13970, Pp3c2_20510, Pp3c3_12170, Pp3c3_29280, Pp3c5_15490, Pp3c8_15180, Pp3c9_2740